# Lipid metabolism > glycerolipid biosynthesis > phosphatidylethanolamine > mitochondrial phosphatidylserine decarboxylation pathway > phosphatidylserine-transfer-dependent route > UPS2-Mdm35 phospholipid transfer complex > component Mdm35

Organism: Vaccinium macrocarpon
Source: MapMan bin assignment (PLAZA 5.0)

Genes assigned to this bin (2):
- vmacro22570
- vmacro17441

Identifier: 5.2.4.3.1.1.2
Parent bin: Lipid metabolism > glycerolipid biosynthesis > phosphatidylethanolamine > mitochondrial phosphatidylserine decarboxylation pathway > phosphatidylserine-transfer-dependent route > UPS2-Mdm35 phospholipid transfer complex
